Pyrimidine salvage in Otariodibacter oris Baika1

Genome GCF_009684715.1 (Gammaproteobacteria); 9 of 11 orthologous groups present.

- Cdd, Cytidine deaminase (COG0295; EC 3.5.4.5): A6A10_RS02800 (WP_121122310.1, 297 aa)
- SsnA, Cytosine deaminase (COG0402; EC 3.5.4.1): A6A10_RS07435 (WP_121122613.1, 329 aa)
- Upp, Uracil phosphoribosyltransferase (COG0035; EC 2.4.2.9): A6A10_RS07555 (WP_121122660.1, 208 aa)
- PyrR, Uracil phosphoribosyltransferase (COG2065; EC 2.4.2.9): A6A10_RS07505 (WP_121122640.1, 178 aa)
- Udk, Uridine kinase (COG0572; EC 2.7.1.48): A6A10_RS04600 (WP_121121508.1, 218 aa)
- NrdB, Ribonucleotide reductase beta subunit (COG0208; EC 1.17.4.1): A6A10_RS07955 (WP_121122809.1, 325 aa), A6A10_RS08925 (WP_121123978.1, 376 aa)
- NrdA, Ribonucleotide reductase alpha subunit (COG0209; EC 1.17.4.1): A6A10_RS07950 (WP_121122808.1, 555 aa), A6A10_RS08920 (WP_121123976.1, 754 aa)
- Tdk, Thymidine kinase (COG1435; EC 2.7.1.21): A6A10_RS06545 (WP_121120791.1, 193 aa)
- Udp, Uridine phosphorylase (COG2820; EC 2.4.2.3): A6A10_RS09155 (WP_121123602.1, 254 aa)
Not found in this genome: DeoA (COG0213), URH1 (COG1957)
